Transport, extracellular in Aminiphilus circumscriptus DSM 16581
Subsystem of EMBL GEMs Aminiphilus circumscriptus DSM 16581, a genome-scale metabolic model of Aminiphilus circumscriptus DSM 16581. It holds 33 reactions and 20 genes.
The model file names no subsystems; reactions are grouped by the subsystem or pathway that their identifiers have in BiGG, VMH, KEGG or MetaCyc, so a group may be only a fragment of its pathway.

- Acetoacetate [extracellular space] + H+ [extracellular space] <-> Acetoacetate [cytosol] + H+ [cytosol]. Acetoacetate transport via proton symport, no gene assigned.
- Acetaldehyde [extracellular space] <-> Acetaldehyde [cytosol]. Acetaldehyde reversible transport, spontaneous (no gene).
- Adenine [extracellular space] + H+ [extracellular space] -> Adenine [cytosol] + H+ [cytosol]. Adenine transport in via proton symport, encoded by WP_029166573.1.
- L-Alanine [extracellular space] + H+ [extracellular space] <-> L-Alanine [cytosol] + H+ [cytosol]. L alanine reversible transport via proton symport, encoded by WP_029165281.1.
- L-Alanine [extracellular space] + Sodium [extracellular space] -> L-Alanine [cytosol] + Sodium [cytosol]. Alanine-Sodium symporter, encoded by WP_029165281.1.
- D Arabinose [extracellular space] <-> D Arabinose [cytosol]. D arabinose reversible transport, no gene assigned.
- Benzoate [extracellular space] <-> Benzoate [cytosol]. Benzoate transport (diffusion), spontaneous (no gene).
- Choline [extracellular space] + H+ [extracellular space] <-> Choline [cytosol] + H+ [cytosol]. Choline transport via proton symport, no gene assigned.
- CO2 [extracellular space] <-> CO2 [cytosol]. CO2 transporter via diffusion, spontaneous (no gene).
- H+ [extracellular space] + D-Lactate [extracellular space] <-> H+ [cytosol] + D-Lactate [cytosol]. D lactate transport via proton symport, no gene assigned.
- ATP [cytosol] + H2O [cytosol] + Deoxyribose [extracellular space] -> ADP [cytosol] + H+ [cytosol] + Phosphate [cytosol] + Deoxyribose [cytosol]. Deoxyribose transport via ABC system, encoded by WP_026368635.1 and WP_026368636.1 and WP_034264779.1 and WP_034264785.1.
- Ethanolamine [extracellular space] <-> Ethanolamine [cytosol]. Ethanolamine transport via diffusion  extracellular, no gene assigned.
- D-Glyceraldehyde [extracellular space] <-> D-Glyceraldehyde [cytosol]. Glyceraldehyde facilitated diffusion, no gene assigned.
- Glycine [extracellular space] + H+ [extracellular space] <-> Glycine [cytosol] + H+ [cytosol]. Glycine reversible transport via proton symport, encoded by WP_029165281.1 or WP_084460217.1.
- Guanine [extracellular space] + H+ [extracellular space] -> Guanine [cytosol] + H+ [cytosol]. Guanine reversible transport via proton symport, encoded by WP_025745559.1 or WP_029166573.1.
- H2O [extracellular space] <-> H2O [cytosol]. H2O transport via diffusion, spontaneous (no gene).
- Hydrogen sulfide [extracellular space] <-> Hydrogen sulfide [cytosol]. H2St, spontaneous (no gene).
- H+ [extracellular space] + Hypoxanthine [extracellular space] -> H+ [cytosol] + Hypoxanthine [cytosol]. Hypoxanthine reversible transport via proton symport, encoded by WP_025745559.1.
- H+ [extracellular space] + Potassium [extracellular space] -> H+ [cytosol] + Potassium [cytosol]. Potassium reversible transport  via proton symport, encoded by WP_026368340.1 or WP_029165380.1 or WP_029166645.1 or (WP_029166645.1 and WP_029166646.1).
- H+ [extracellular space] + L-Lactate [extracellular space] <-> H+ [cytosol] + L-Lactate [cytosol]. L lactate reversible transport via proton symport, no gene assigned.
- Sodium [cytosol] + H+ [extracellular space] -> H+ [cytosol] + Sodium [extracellular space]. Sodium proton antiporter  HNA is 11, encoded by WP_026368672.1 or WP_029165362.1 or WP_029166401.1 or WP_029166402.1 or WP_034266249.1 or WP_051464242.1.
- Ammonium [extracellular space] <-> Ammonium [cytosol]. Ammonia reversible transport, spontaneous (no gene).
- H+ [extracellular space] + NMN [extracellular space] -> H+ [cytosol] + NMN [cytosol]. Nmntp, no gene assigned.
- Nitric oxide [extracellular space] <-> Nitric oxide [cytosol]. NO transport (diffusion), no gene assigned.
- O2 [extracellular space] <-> O2 [cytosol]. O2 transport  diffusion, spontaneous (no gene).
- H+ [extracellular space] + (R)-Pantothenate [extracellular space] <-> H+ [cytosol] + (R)-Pantothenate [cytosol]. Pantothenate reversible transport via proton symport, encoded by WP_026368553.1.
- Sodium [extracellular space] + (R)-Pantothenate [extracellular space] <-> Sodium [cytosol] + (R)-Pantothenate [cytosol]. Pantothenate sodium symporter, encoded by WP_026369068.1.
- H+ [extracellular space] + L-Proline [extracellular space] <-> H+ [cytosol] + L-Proline [cytosol]. L proline reversible transport via proton symport, encoded by WP_026368553.1 or WP_026369068.1.
- Sodium [extracellular space] + L-Proline [extracellular space] -> Sodium [cytosol] + L-Proline [cytosol]. Na+/Proline-L symporter, encoded by WP_026369068.1.
- Spermidine [cytosol] + H+ [extracellular space] -> H+ [cytosol] + Spermidine [extracellular space]. Spermidine transport out via proton antiport, no gene assigned.
- Uracil [extracellular space] <-> Uracil [cytosol]. Uracil transport via facilated diffusion, encoded by WP_029166573.1.
- Urea [extracellular space] <-> Urea [cytosol]. Urea transport via facilitate diffusion, no gene assigned.
- Xanthine [extracellular space] <-> Xanthine [cytosol]. Xanthine reversible transport, encoded by WP_029166573.1.

Genes: WP_029166573.1, WP_029165281.1, WP_026368635.1, WP_026368636.1, WP_034264779.1, WP_034264785.1, WP_084460217.1, WP_025745559.1, WP_026368340.1, WP_029165380.1, WP_029166645.1, WP_029166646.1, WP_026368672.1, WP_029165362.1, WP_029166401.1, WP_029166402.1, WP_034266249.1, WP_051464242.1, WP_026368553.1, WP_026369068.1